Organism: Eucalyptus grandis
Source: MapMan bin assignment (PLAZA 5.0)

Genes assigned to this bin (3):
- Eucgr.C01141
- LOC104418545 (serine/threonine-protein kinase STY13)
- LOC104419276 (serine/threonine-protein kinase STY13)

MapMan bin: External stimuli response > carbon dioxide > sensing and signalling > signal transducer kinase (CBC)
Identifier: 26.2.1.4
Parent bin: External stimuli response > carbon dioxide > sensing and signalling
